L-ascorbate biosynthesis in Phytomonospora endophytica

Class: Cofactor biosynthesis. Proteins placed by automatic annotation (unreviewed entries).

Other members. Genes: HNR73_004819 (A0A841FLB1)
